Pathway: Alanine, aspartate and glutamate metabolism - Gulosibacter sediminis
KEGG pathway gsd00250
Organism: Gulosibacter sediminis (Prokaryotes > Bacteria > Actinomycetota > Gulosibacter)
Genes are placed on KEGG's reference pathway by orthology. The organism may not use every step.
Class: Metabolism > Amino acid metabolism

[GABA (gamma-Aminobutyrate) shunt (module M00027, partly present)]
1) L-Glutamate => 4-Aminobutanoate. Reaction R00261. No gene is listed for this step.
2) 4-Aminobutanoate <=> Succinate semialdehyde. 4-Aminobutanoate + 2-Oxoglutarate <=> Succinate semialdehyde + L-Glutamate (R01648, EC 2.6.1.19). Catalysed by 4-aminobutyrate aminotransferase: M3M28_08850, M3M28_12595, M3M28_01635; 4-aminobutyrate aminotransferase / (S)-3-amino-2-methylpropionate transaminase / 5-aminovalerate transaminase: gabT (M3M28_02110).
3) Succinate semialdehyde => Succinate. Succinate semialdehyde + NAD+ + H2O <=> Succinate + NADH + H+ (R00713, EC 1.2.1.16). Catalysed by succinate-semialdehyde dehydrogenase / glutarate-semialdehyde dehydrogenase: M3M28_12615, M3M28_00915, M3M28_01800, M3M28_04035. Alternatively: Succinate semialdehyde + NADP+ + H2O <=> Succinate + NADPH + H+ (R00714, EC 1.2.1.16, 1.2.1.79). Catalysed by succinate-semialdehyde dehydrogenase / glutarate-semialdehyde dehydrogenase: M3M28_12615, M3M28_00915, M3M28_01800, M3M28_04035.

[Further reactions]
L-Glutamate <=> Ammonia + 2-Oxoglutarate. L-Glutamate + NADP+ + H2O <=> 2-Oxoglutarate + Ammonia + NADPH + H+ (R00248, EC 1.4.1.13, 1.4.1.4). Catalysed by glutamate dehydrogenase (NADP+): gdhA (M3M28_03265); glutamate synthase (NADPH) large chain: gltB (M3M28_03015); glutamate synthase (NADPH) small chain: M3M28_03020.
L-Glutamine + 2-Oxoglutarate => L-Glutamate. 2 L-Glutamate + NADP+ <=> L-Glutamine + 2-Oxoglutarate + NADPH + H+ (R00114, EC 1.4.1.13). Catalysed by glutamate synthase (NADPH) large chain: gltB; glutamate synthase (NADPH) small chain: M3M28_03020.
L-Glutamate => L-Glutamine. ATP + L-Glutamate + Ammonia <=> ADP + Orthophosphate + L-Glutamine (R00253, EC 6.3.1.2). Catalysed by glutamine synthetase: M3M28_06120, glnA (M3M28_06160), M3M28_09750, M3M28_01615.
L-Glutamine => Ammonia + L-Glutamate. L-Glutamine + H2O <=> L-Glutamate + Ammonia (R00256, EC 3.5.1.2, 6.3.5.5). Catalysed by glutaminase: glsA (M3M28_05090); carbamoyl-phosphate synthase large subunit: carB (M3M28_06800), M3M28_09805; carbamoyl-phosphate synthase small subunit: carA (M3M28_06805); phosphoribosylformylglycinamidine synthase subunit PurQ / glutaminase: purQ (M3M28_00560).
L-Glutamine => Carbamoyl phosphate. 2 ATP + L-Glutamine + HCO3- + H2O <=> 2 ADP + Orthophosphate + L-Glutamate + Carbamoyl phosphate (R00575, EC 6.3.5.5). Catalysed by carbamoyl-phosphate synthase large subunit: carB, M3M28_09805; carbamoyl-phosphate synthase small subunit: carA.
L-Glutamine => D-Glucosamine 6-phosphate. L-Glutamine + D-Fructose 6-phosphate <=> L-Glutamate + D-Glucosamine 6-phosphate (R00768, EC 2.6.1.16). Catalysed by glutamine---fructose-6-phosphate transaminase (isomerizing): glmS (M3M28_09630).
L-Glutamine => 5-Phosphoribosylamine. 5-Phosphoribosylamine + Diphosphate + L-Glutamate <=> L-Glutamine + 5-Phospho-alpha-D-ribose 1-diphosphate + H2O (R01072, EC 2.4.2.14). Catalysed by amidophosphoribosyltransferase: purF (M3M28_00590).
(S)-1-Pyrroline-5-carboxylate <=> L-Glutamate. (S)-1-Pyrroline-5-carboxylate + NAD+ + 2 H2O <=> L-Glutamate + NADH + H+ (R00707, EC 1.2.1.88). Catalysed by RHH-type transcriptional regulator, proline utilization regulon repressor / proline dehydrogenase / delta 1-pyrroline-5-carboxylate dehydrogenase: M3M28_11630, M3M28_03205.
(S)-1-Pyrroline-5-carboxylate <=> L-Glutamate. (S)-1-Pyrroline-5-carboxylate + NADP+ + 2 H2O <=> L-Glutamate + NADPH + H+ (R00708, EC 1.2.1.88). Catalysed by RHH-type transcriptional regulator, proline utilization regulon repressor / proline dehydrogenase / delta 1-pyrroline-5-carboxylate dehydrogenase: M3M28_11630, M3M28_03205.
L-Aspartate <=> Oxaloacetate. L-Aspartate + 2-Oxoglutarate <=> Oxaloacetate + L-Glutamate (R00355, EC 2.6.1.1). Catalysed by aspartate aminotransferase: M3M28_10950.
L-Asparagine => L-Aspartate. L-Asparagine + H2O <=> L-Aspartate + Ammonia (R00485, EC 3.5.1.1). Catalysed by L-asparaginase: M3M28_08835.
L-Aspartate => Fumarate. L-Aspartate <=> Fumarate + Ammonia (R00490, EC 4.3.1.1). Catalysed by aspartate ammonia-lyase: M3M28_05735.
L-Aspartate => N6-(1,2-Dicarboxyethyl)-AMP. GTP + IMP + L-Aspartate <=> GDP + Orthophosphate + N6-(1,2-Dicarboxyethyl)-AMP (R01135, EC 6.3.4.4). Catalysed by adenylosuccinate synthase: M3M28_00145.
N6-(1,2-Dicarboxyethyl)-AMP => Fumarate. N6-(1,2-Dicarboxyethyl)-AMP <=> Fumarate + AMP (R01083, EC 4.3.2.2). Catalysed by adenylosuccinate lyase: purB (M3M28_12175).
L-Aspartate => N-Carbamoyl-L-aspartate. Carbamoyl phosphate + L-Aspartate <=> Orthophosphate + N-Carbamoyl-L-aspartate (R01397, EC 2.1.3.2). Catalysed by aspartate carbamoyltransferase catalytic subunit: M3M28_06820.
L-Aspartate => N-(L-Arginino)succinate. ATP + L-Citrulline + L-Aspartate <=> AMP + Diphosphate + N-(L-Arginino)succinate (R01954, EC 6.3.4.5). Catalysed by argininosuccinate synthase: M3M28_08150.
N-(L-Arginino)succinate => Fumarate. N-(L-Arginino)succinate <=> Fumarate + L-Arginine (R01086, EC 4.3.2.1). Catalysed by argininosuccinate lyase: argH (M3M28_08145).
